Pathway: Endocytosis - Triticum urartu (red wild einkorn wheat)
KEGG pathway tua04144
Organism: Triticum urartu (red wild einkorn wheat) (Eukaryotes > Plants > Monocots > Grass family)
Derived from the reference map by orthology, which does not show that the pathway is active here.
Class: Cellular Processes > Transport and catabolism

## Interactions and regulation (reference wiring, genes placed by orthology)
* Key: -> activation, -| inhibition, => induced expression, =| repressed expression, --- binding, -+- dissociation, ..> indirect effect, -/- lost interaction, ... state change.
* 125510084 [CHMP5]/125532597 [CHMP5] --- SKD1
* SKD1 --- EXT-LIKE

## Genes
* 125523053: phosphatidylinositol 4-phosphate 5-kinase 9-like isoform X1 [K00889; EC 2.7.1.68]
* 125535884: phosphatidylinositol 4-phosphate 5-kinase 6-like [K00889; EC 2.7.1.68]
* 125539812: phosphatidylinositol 4-phosphate 5-kinase 9-like [K00889; EC 2.7.1.68]
* 125550362: phosphatidylinositol 4-phosphate 5-kinase 1-like isoform X1 [K00889; EC 2.7.1.68]
* 125551695: phosphatidylinositol 4-phosphate 5-kinase 6-like [K00889; EC 2.7.1.68]
* 125553670: phosphatidylinositol 4-phosphate 5-kinase 6-like [K00889; EC 2.7.1.68]
* 125553983: phosphatidylinositol 4-phosphate 5-kinase 2-like [K00889; EC 2.7.1.68]
* 125555397: phosphatidylinositol 4-phosphate 5-kinase 2-like isoform X1 [K00889; EC 2.7.1.68]
* 125555879: phosphatidylinositol 4-phosphate 5-kinase 6-like [K00889; EC 2.7.1.68]
* 125506401: phospholipase D beta 1-like [K01115; EC 3.1.4.4]
* 125509238: phospholipase D delta-like isoform X1 [K01115; EC 3.1.4.4]
* 125510248: phospholipase D delta-like [K01115; EC 3.1.4.4]
* PLDDELTA (125510264): phospholipase D delta-like [K01115; EC 3.1.4.4]
* PLDP1 (125514467): phospholipase D zeta 1 isoform X1 [K01115; EC 3.1.4.4]
* 125517129: phospholipase D delta-like [K01115; EC 3.1.4.4]
* 125524796: phospholipase D alpha 2-like [K01115; EC 3.1.4.4]
* 125524834: phospholipase D alpha 2-like [K01115; EC 3.1.4.4]
* 125524988: phospholipase D alpha 2-like [K01115; EC 3.1.4.4]
* 125527143: phospholipase D beta 1-like isoform X1 [K01115; EC 3.1.4.4]
* 125527599: phospholipase D alpha 1-like isoform X1 [K01115; EC 3.1.4.4]
* 125527614: phospholipase D alpha 2-like [K01115; EC 3.1.4.4]
* 125527881: phospholipase D alpha 1-like isoform X1 [K01115; EC 3.1.4.4]
* 125531277: phospholipase D beta 1-like [K01115; EC 3.1.4.4]
* 125543207: phospholipase D alpha 1 [K01115; EC 3.1.4.4]
* 125543829: phospholipase D alpha 2-like [K01115; EC 3.1.4.4]
* 125551360: phospholipase D alpha 1-like [K01115; EC 3.1.4.4]
* 125553091: phospholipase D delta-like isoform X1 [K01115; EC 3.1.4.4]
* 125553104: phospholipase D delta-like isoform X1 [K01115; EC 3.1.4.4]
* 125553191: phospholipase D delta-like isoform X1 [K01115; EC 3.1.4.4]
* 125556123: phospholipase D alpha 1-like [K01115; EC 3.1.4.4]
* 125516889: dynamin-2A-like [K01528; EC 3.6.5.5]
* 125522884: dynamin-2A-like [K01528; EC 3.6.5.5]
* 125508053: heat shock cognate 70 kDa protein 2-like [K03283]
* 125508533: stromal 70 kDa heat shock-related protein, chloroplastic-like [K03283]
* 125511154: heat shock cognate 70 kDa protein 2-like [K03283]
* 125512740: heat shock cognate 70 kDa protein-like [K03283]
* 125516933: heat shock cognate 70 kDa protein-like [K03283]
* 125516936: heat shock cognate 70 kDa protein-like [K03283]
* 125520704: heat shock 70 kDa protein 4-like [K03283]
* 125526595: heat shock cognate 70 kDa protein-like [K03283]
* 125530226: heat shock cognate 70 kDa protein 2-like [K03283]
* 125531362: heat shock cognate 70 kDa protein-like [K03283]
* 125551273: heat shock cognate 70 kDa protein 2 [K03283]
* 125552131: heat shock cognate 70 kDa protein-like [K03283]
* 125552132: heat shock cognate 70 kDa protein 2-like [K03283]
* 125552134: heat shock cognate 70 kDa protein-like [K03283]
* 125554841: heat shock 70 kDa protein 7, chloroplastic [K03283]
* 125554858: heat shock 70 kDa protein 6, chloroplastic-like [K03283]
* ARPC4 (125553161): actin related protein 2/3 complex, subunit 4 [K05755]
* LOC125515458 (125515458): actin related protein 2/3 complex, subunit 1A/1B [K05757]
* DIS2 (125544251): actin-related protein 2/3 complex subunit 2A [K05758]
* LOC125505995 (125505995): Ras-related protein Rab-5A [K07887]
* LOC125506982 (125506982): Ras-related protein Rab-5A [K07887]
* LOC125550253 (125550253): Ras-related protein Rab-5A [K07887]
* LOC125552657 (125552657): Ras-related protein Rab-5A [K07887]
* 125524927: ras-related protein Rab7-like [K07897; EC 3.6.5.2]
* 125526614: ras-related protein Rab7-like [K07897; EC 3.6.5.2]
* 125529667: ras-related protein Rab7 [K07897; EC 3.6.5.2]
* 125530194: ras-related protein Rab7 [K07897; EC 3.6.5.2]
* 125543342: ras-related protein Rab7 [K07897; EC 3.6.5.2]
* 125544387: ras-related protein Rab7-like [K07897; EC 3.6.5.2]
* 125520850: ras-related protein RABE1c [K07901]
* 125511231: ras-related protein Rab11C isoform X1 [K07904]
* 125520084: ras-related protein RIC2 [K07904]
* 125508767: ADP-ribosylation factor 1-like [K07937]
* 125514230: ADP-ribosylation factor-like [K07937]
* 125516020: ADP-ribosylation factor-like [K07937]
* 125537237: ADP-ribosylation factor 1 [K07937]
* 125545131: ADP-ribosylation factor 2 isoform X1 [K07937]
* CPA (125535711): F-actin-capping protein subunit alpha [K10364]
* 125514182: AP-2 complex subunit mu-1 [K11826]
* 125508515: AP-2 complex subunit sigma-1 [K11827]
* 125531346: AMSH-like ubiquitin thioesterase 2 [K11866; EC 3.4.19.12]
* 125543963: AMSH-like ubiquitin thioesterase 3 isoform X1 [K11866; EC 3.4.19.12]
* AMSH2 (125544319): AMSH-like ubiquitin thioesterase 2 [K11866; EC 3.4.19.12]
* 125544989: ESCRT-I complex subunit VPS28 [K12184]
* 125552904: ESCRT-I complex subunit VPS37 [K12185]
* VPS22 (125510232): ESCRT-II complex subunit VPS22 [K12188]
* LOC125531091 (125531091): charged multivesicular body protein 2A [K12191]
* VPS2.1 (125551266): charged multivesicular body protein 2A [K12191]
* VPS2.3 (125507713): charged multivesicular body protein 2B [K12192]
* 125512753: charged multivesicular body protein 6 [K12195]
* SKD1 (125542493): vacuolar protein-sorting-associated protein 4 [K12196]
* 125510084: vacuolar protein sorting-associated protein 60.1-like [K12198]
* 125532597: vacuolar protein sorting-associated protein 60.1-like [K12198]
* EXT-LIKE (125524400): vacuolar protein sorting-associated protein VTA1 [K12199]
* 125539590: clathrin interactor EPSIN 1-like [K12471]
* VPS45 (125537507): vacuolar protein sorting-associated protein 45 [K12479]
* AGD5 (125536628): ADP-ribosylation factor GTPase-activating protein AGD5 [K12486]
* LOC125510003 (125510003): Arf-GAP with coiled-coil, ANK repeat and PH domain-containing protein [K12489]
* LOC125513780 (125513780): Arf-GAP with coiled-coil, ANK repeat and PH domain-containing protein [K12489]
* LOC125520241 (125520241): Arf-GAP with coiled-coil, ANK repeat and PH domain-containing protein [K12489]
* 125552123: ADP-ribosylation factor GTPase-activating protein 1 [K12492]
* 125511246: probable ADP-ribosylation factor GTPase-activating protein AGD8 [K12493]
* LOC125543337 (125543337): charged multivesicular body protein 7 [K15053]
* ARP2 (125545322): actin-related protein 2 [K17260]
* SNX1 (125529116): sorting nexin-1/2 [K17917]
* 125517614: brefeldin A-inhibited guanine nucleotide-exchange protein 1-like [K18442]
* 125552336: brefeldin A-inhibited guanine nucleotide-exchange protein 2-like [K18442]
* 125510412: ARF guanine-nucleotide exchange factor GNOM-like [K18443]
* 125551659: vacuolar protein sorting-associated protein 26A/B [K18466]
* MAG1 (125513039): vacuolar protein sorting-associated protein 29 [K18467]
* VPS35B (125510987): vacuolar protein sorting-associated protein 35 [K18468]
* 125529062: actin-related protein 3 [K18584]
* 125552308: protein EARLY-RESPONSIVE TO DEHYDRATION 7, chloroplastic-like [K19366]
* LOC125555452 (125555452): maspardin [K19367]
